UV-Sensitive Syndrome 2
Mus musculus, Rat Genome Database disease ontology annotations

Identifier: DOID:9000316
Synonyms: UVSS2
Parent terms: is a UV-sensitive syndrome
Evidence codes: ISO sequence orthology

Genes annotated directly (1):
- Ercc8 (excision repaiross-complementing rodent repair deficiency, complementation group 8): ISO from OMIM; ISO from ClinVar PMID:14661080
